GMP biosynthesis via salvage pathway in Pantoea agglomerans

Class: Purine metabolism. Proteins placed by automatic annotation (unreviewed entries).

Member: inosine kinase (EC 2.7.1.73). Genes: gsk (C7430_11434, A0A379AJM8)
  inosine + ATP = IMP + ADP + H(+) [RHEA:21140]
  guanosine + ATP = GMP + ADP + H(+) [RHEA:27710]
